One subsystem of EMBL GEMs Ilumatobacter nonamiensis YM16 303, a genome-scale metabolic model of Ilumatobacter nonamiensis YM16 303: 6 reactions and 6 genes.
The model file names no subsystems; reactions are grouped by the subsystem or pathway that their identifiers have in BiGG, VMH, KEGG or MetaCyc, so a group may be only a fragment of its pathway.

1. Fatty acid  CoA ligase  hexadecanoate, EC 6.2.1.3
   ATP + CoA + Hexadecanoate (n-C16:0) -> AMP + Palmitoyl-CoA (n-C16:0CoA) + Diphosphate  (cytosol)
   Genes: WP_040491204.1 or WP_040491227.1 or WP_040492613.1 or WP_040495893.1 or WP_040496608.1 or WP_051062968.1

2. Fatty acid  CoA ligase  hexadecenoate
   ATP + CoA + Hexadecenoate (n-C16:1) -> AMP + Hexadecenoyl-CoA (n-C16:1CoA) + Diphosphate  (cytosol)
   Genes: WP_040491204.1 or WP_040492613.1 or WP_040496608.1 or WP_051062968.1

3. Fatty acid  CoA ligase  octadecanoate, EC 6.2.1.3
   ATP + CoA + Octadecanoate (n-C18:0) -> AMP + Diphosphate + Stearoyl-CoA (n-C18:0CoA)  (cytosol)
   Genes: WP_040492613.1

4. Fatty acid  CoA ligase  octadecenoate
   ATP + CoA + Octadecenoate (n-C18:1) -> AMP + Octadecenoyl-CoA (n-C18:1CoA) + Diphosphate  (cytosol)
   Genes: WP_040491204.1 or WP_040492613.1 or WP_040496608.1 or WP_051062968.1

5. Fatty-acid--CoA ligase
   ATP + CoA + Arachidic acid -> AMP + Diphosphate + Arachidyl coenzyme A  (cytosol)
   Genes: WP_040492613.1

6. Fatty-acid--CoA ligase (octanoate), EC 6.2.1.3
   ATP + CoA + Octanoate (n-C8:0) -> AMP + Octanoyl-CoA (n-C8:0CoA) + Diphosphate  (cytosol)
   Genes: WP_040492613.1

Subsystem: Fatty acid activation